A KEGG organism pathway
Organism: Streptomyces globosus (Prokaryotes > Bacteria > Actinomycetota > Streptomyces)
Genes are placed on KEGG's reference pathway by orthology. The organism may not use every step.

Genes
* mfd (C0216_27385): transcription-repair coupling factor [K03723; EC 5.6.2.4]
* C0216_12570: ABC transporter [K03701]
* C0216_22840: excinuclease ABC subunit A [K03701]
* C0216_22875: excinuclease ABC subunit B [K03702]
* C0216_22805: excinuclease ABC subunit C [K03703]
* pcrA (C0216_03335): DNA helicase PcrA [K03657; EC 5.6.2.4]
* C0216_04820: ATP-dependent helicase [K03657; EC 5.6.2.4]
* C0216_04840: ATP-dependent DNA helicase [K03657; EC 5.6.2.4]
* C0216_23000: DNA polymerase I [K02335; EC 2.7.7.7]
* C0216_06255: DNA ligase (NAD(+)) LigA [K01972; EC 6.5.1.2]
* C0216_32860: DNA ligase (NAD(+)) LigA [K01972; EC 6.5.1.2]
* C0216_28695: helicase [K10843; EC 5.6.2.4]

Name of this pathway: Nucleotide excision repair - Streptomyces globosus
KEGG pathway sgz03420
Class: Genetic Information Processing > Replication and repair

Nucleotide excision repair (NER) is a mechanism to recognize and repair bulky DNA damage caused by compounds, environmental carcinogens, and exposure to UV-light. In humans hereditary defects in the NER pathway are linked to at least three diseases: xeroderma pigmentosum (XP), Cockayne syndrome (CS), and trichothiodystrophy (TTD). The repair of damaged DNA involves at least 30 polypeptides within two different sub-pathways of NER known as transcription-coupled repair (TCR-NER) and global genome repair (GGR-NER). TCR refers to the expedited repair of lesions located in the actively transcribed strand of genes by RNA polymerase II (RNAP II). In GGR-NER the first step of damage recognition involves XPC-hHR23B complex together with XPE complex (in prokaryotes, uvrAB complex). The following steps of GGR-NER and TCR-NER are similar.
